Organism: Ananas comosus
Source: MapMan bin assignment (PLAZA 5.0)

Subgroup 1 (11):
- Aco013769
- Aco015663
- LOC109725416 (transcription factor TGA2.2-like)
- Aco001064
- Aco017113
- LOC109720524 (transcription factor TGA2.1-like)
- Aco026148
- Aco001737
- LOC109706478 (transcription factor TGA4)
- Aco016723
- LOC109728445 (transcription factor TGA2.3-like)

Co-activator (2):
- Aco001977
- Aco002359

MapMan bin: RNA biosynthesis > transcriptional regulation > bZIP  transcription factor superfamily > TGA transcription factor activity
Identifier: 15.5.4.4
Parent bin: RNA biosynthesis > transcriptional regulation > bZIP  transcription factor superfamily
Child terms with annotated genes: RNA biosynthesis > transcriptional regulation > bZIP  transcription factor superfamily > TGA transcription factor activity > transcription factor (TGA) (11); RNA biosynthesis > transcriptional regulation > bZIP  transcription factor superfamily > TGA transcription factor activity > transcriptional co-activator (BOP) (2)
